Pathway: Nonribosomal peptide structures - Bacillus rugosus
KEGG pathway bry01054
Organism: Bacillus rugosus (Prokaryotes > Bacteria > Bacilli > Bacillus)
Derived from the reference map by orthology, which does not show that the pathway is active here.
Class: Metabolism > Metabolism of terpenoids and polyketides

[Genes]
* srfAA (M0696_02010): surfactin non-ribosomal peptide synthetase SrfAA [K15654]
* srfAC (M0696_02035): surfactin non-ribosomal peptide synthetase SrfAC [K15656]
* M0696_09910: amino acid adenylation domain-containing protein [K15666]
* M0696_09905: amino acid adenylation domain-containing protein [K15667]
* M0696_09900: non-ribosomal peptide synthetase [K15668]
* M0696_09920: amino acid adenylation domain-containing protein [K15664]
* M0696_09915: non-ribosomal peptide synthetase [K15665]
